Pathway: Glycosphingolipid biosynthesis - lacto and neolacto series - Lactuca sativa (garden lettuce)
KEGG pathway lsv00601
Organism: Lactuca sativa (garden lettuce) (Eukaryotes > Plants > Eudicots > Daisy family)
Projected from a reference pathway through KEGG orthologs, so not all of it need apply to this organism.
Class: Metabolism > Glycan biosynthesis and metabolism

Reactions:
  Paragloboside => IV4Gala-nLc4-Cer. UDP-D-galactose + Paragloboside <=> UDP + IV4Gala-nLc4-Cer (R11375, EC 2.4.1.228). Catalysed by lactosylceramide 4-alpha-galactosyltransferase: 111891202, 111891640, 111890673, 111903977.
